One subsystem of KBase model GCF_000317025.1, a genome-scale metabolic model of Pleurocapsa sp. PCC 7327: 7 reactions and 8 genes.
The model file names no subsystems; reactions are grouped by the subsystem or pathway that their identifiers have in BiGG, VMH, KEGG or MetaCyc, so a group may be only a fragment of its pathway.

1. pyridoxine 5'-phosphate synthase, EC 2.6.99.2
   1-deoxy-D-xylulose5-phosphate + 3-Amino-2-oxopropyl phosphate => 2 H2O + Phosphate + H+ + Pyridoxine phosphate  (cytosol)
   Genes: PLE7327_RS03010

2. Pyridoxine 5-phosphate:oxygen oxidoreductase (deaminating), EC 1.4.3.5
   O2 + Pyridoxine phosphate => Pyridoxal phosphate + H2O2  (cytosol)
   Genes: PLE7327_RS15425 and PLE7327_RS14850 and PLE7327_RS14825

3. D-erythrose 4-phosphate:NAD+ oxidoreductase, EC 1.2.1.72
   H2O + NAD + D-Erythrose4-phosphate => NADH + 2 H+ + 4-Phosphoerythronate  (cytosol)
   Genes: PLE7327_RS20530

4. Pyridoxamine-5'-phosphate:oxygen oxidoreductase (deaminating), EC 1.4.3.5
   H2O + O2 + Pyridoxamine phosphate => NH3 + Pyridoxal phosphate + H2O2  (cytosol)
   Genes: PLE7327_RS15425 and PLE7327_RS14850 and PLE7327_RS14825

5. NAD-dependent threonine 4-phosphate dehydrogenase, EC 1.1.1.262
   NAD + 4-(Phosphonooxy)-threonine <=> NADH + H+ + 2-Amino-3-oxo-4-phosphonooxybutyrate  (cytosol)
   Genes: PLE7327_RS13550

6. O-Phospho-4-hydroxy-L-threonine phospho-lyase (adding water), EC 4.2.3.1
   H2O + 4-(Phosphonooxy)-threonine => Phosphate + 4-Hydroxy-L-threonine  (cytosol)
   Genes: PLE7327_RS18915 and PLE7327_RS15760

7. Pyridoxal 5-phosphate synthase
   L-Glutamine + Glyceraldehyde3-phosphate + D-Ribulose5-phosphate => 3 H2O + Phosphate + Pyridoxal phosphate + L-Glutamate + H+  (cytosol)

Subsystem: Vitamin B6 metabolism